Pyruvate metabolism - Prauserella marina
KEGG pathway pmad00620
Organism: Prauserella marina (Prokaryotes > Bacteria > Actinomycetota > Prauserella)
Projected from a reference pathway through KEGG orthologs, so not all of it need apply to this organism.
Class: Metabolism > Carbohydrate metabolism

[Pyruvate oxidation, pyruvate => acetyl-CoA (module M00307, complete in this genome)]
1. Pyruvate + Thiamin diphosphate => 2-(alpha-Hydroxyethyl)thiamine diphosphate. Pyruvate + Thiamin diphosphate <=> 2-(alpha-Hydroxyethyl)thiamine diphosphate + CO2 (R00014, EC 1.2.4.1). Catalysed by pyruvate dehydrogenase E1 component subunit alpha: BAY61_14605; pyruvate dehydrogenase E1 component subunit beta: BAY61_14610; pyruvate dehydrogenase E1 component: BAY61_07340.
2. 2-(alpha-Hydroxyethyl)thiamine diphosphate + Enzyme N6-(lipoyl)lysine <=> [Dihydrolipoyllysine-residue acetyltransferase] S-acetyldihydrolipoyllysine + Thiamin diphosphate (R03270, EC 1.2.4.1). Catalysed by pyruvate dehydrogenase E1 component subunit alpha: BAY61_14605; pyruvate dehydrogenase E1 component subunit beta: BAY61_14610; pyruvate dehydrogenase E1 component: BAY61_07340.
3. [Dihydrolipoyllysine-residue acetyltransferase] S-acetyldihydrolipoyllysine <=> Acetyl-CoA + Enzyme N6-(dihydrolipoyl)lysine. Acetyl-CoA + Enzyme N6-(dihydrolipoyl)lysine <=> CoA + [Dihydrolipoyllysine-residue acetyltransferase] S-acetyldihydrolipoyllysine (R02569, EC 2.3.1.12). Catalysed by pyruvate dehydrogenase E2 component (dihydrolipoyllysine-residue acetyltransferase): BAY61_07455, BAY61_07555, BAY61_14615, BAY61_29995.
* Alternative to steps 1-3: Pyruvate => Acetyl-CoA. Pyruvate + CoA + NAD+ <=> Acetyl-CoA + CO2 + NADH + H+ (R00209, EC 1.2.1.104). Catalysed by pyruvate dehydrogenase E1 component subunit alpha: BAY61_14605; pyruvate dehydrogenase E1 component subunit beta: BAY61_14610; pyruvate dehydrogenase E1 component: BAY61_07340; dihydrolipoyl dehydrogenase: BAY61_07460, BAY61_08135, BAY61_14600; pyruvate dehydrogenase E2 component (dihydrolipoyllysine-residue acetyltransferase): BAY61_07455, BAY61_07555, BAY61_14615, BAY61_29995. Alternatively: 2 Reduced ferredoxin + Acetyl-CoA + CO2 + 2 H+ <=> 2 Oxidized ferredoxin + Pyruvate + CoA (R01196, EC 1.2.7.11). Catalysed by 2-oxoglutarate/2-oxoacid ferredoxin oxidoreductase subunit alpha: BAY61_02245; 2-oxoglutarate/2-oxoacid ferredoxin oxidoreductase subunit beta: BAY61_02240.
4. Enzyme N6-(dihydrolipoyl)lysine <=> Enzyme N6-(lipoyl)lysine. Enzyme N6-(dihydrolipoyl)lysine + NAD+ <=> Enzyme N6-(lipoyl)lysine + NADH + H+ (R07618, EC 1.8.1.4). Catalysed by dihydrolipoyl dehydrogenase: BAY61_07460, BAY61_08135, BAY61_14600.

[Further reactions]
* Pyruvate <=> Phosphoenolpyruvate. ATP + Pyruvate + Orthophosphate <=> AMP + Phosphoenolpyruvate + Diphosphate (R00206, EC 2.7.9.1). Catalysed by pyruvate, orthophosphate dikinase: BAY61_19175.
* Acetyl phosphate <=> Acetate. ATP + Acetate <=> ADP + Acetyl phosphate (R00315, EC 2.7.2.1). Catalysed by acetate kinase: BAY61_02460.
* Oxaloacetate <=> (S)-Malate. (S)-Malate + NAD+ <=> Oxaloacetate + NADH + H+ (R00342, EC 1.1.1.37). Catalysed by malate dehydrogenase: BAY61_10475, BAY61_15355.
* Phosphoenolpyruvate => Pyruvate. ATP + Pyruvate <=> ADP + Phosphoenolpyruvate (R00200, EC 2.7.1.40). Catalysed by pyruvate kinase: BAY61_10755.
* Acetyl phosphate => Acetate. Acetyl phosphate + H2O <=> Acetate + Orthophosphate (R00317, EC 3.6.1.7). Catalysed by acylphosphatase: BAY61_06690.
* Acetate <=> Acetyl adenylate. ATP + Acetate <=> Diphosphate + Acetyl adenylate (R00316, EC 6.2.1.1). Catalysed by acetyl-CoA synthetase: BAY61_21925, BAY61_29150.
* Acetyl adenylate <=> Acetyl-CoA. Acetyl adenylate + CoA <=> AMP + Acetyl-CoA (R00236, EC 6.2.1.1). Catalysed by acetyl-CoA synthetase: BAY61_21925, BAY61_29150.
* Acetyl-CoA => Acetoacetyl-CoA. 2 Acetyl-CoA <=> CoA + Acetoacetyl-CoA (R00238, EC 2.3.1.16, 2.3.1.9). Catalysed by acetyl-CoA C-acetyltransferase: BAY61_11005, BAY61_13230, BAY61_15185, BAY61_16040, BAY61_16095, BAY61_16115, BAY61_16230, BAY61_17775, BAY61_18485, BAY61_19430, BAY61_24415, BAY61_25780, BAY61_26720, BAY61_31125, BAY61_31225, BAY61_10980, BAY61_16240, BAY61_24710.
* Acetyl-CoA => (S)-Malate. (S)-Malate + CoA <=> Acetyl-CoA + H2O + Glyoxylate (R00472, EC 2.3.3.9). Catalysed by malate synthase: BAY61_06730, BAY61_24110.
* (S)-Malate <=> Pyruvate. (S)-Malate + NAD+ <=> Pyruvate + CO2 + NADH + H+ (R00214, EC 1.1.1.38). Catalysed by malate dehydrogenase (oxaloacetate-decarboxylating): BAY61_26010, BAY61_28055.
* Pyruvate => Oxaloacetate. ATP + Pyruvate + HCO3- <=> ADP + Orthophosphate + Oxaloacetate (R00344, EC 6.4.1.1). Catalysed by pyruvate carboxylase: BAY61_06495.
* Pyruvate => Acetate. Pyruvate + Ubiquinone + H2O <=> Acetate + Ubiquinol + CO2 (R03145, EC 1.2.5.1). Catalysed by pyruvate dehydrogenase (quinone): BAY61_13930, BAY61_18245.
* Acetyl-CoA => Malonyl-CoA. ATP + Acetyl-CoA + HCO3- <=> ADP + Orthophosphate + Malonyl-CoA (R00742, EC 6.4.1.2). Catalysed by acetyl-CoA carboxylase, biotin carboxylase subunit: BAY61_01500; acetyl-CoA carboxylase biotin carboxyl carrier protein: BAY61_26055; acetyl-CoA/propionyl-CoA/long-chain acyl-CoA carboxylase, biotin carboxylase, biotin carboxyl carrier protein: BAY61_03715; acetyl-CoA/propionyl-CoA carboxylase carboxyl transferase subunit: BAY61_07305.
* Acetyl-CoA => alpha-Isopropylmalate. alpha-Isopropylmalate + CoA <=> Acetyl-CoA + 3-Methyl-2-oxobutanoic acid + H2O (R01213, EC 2.3.3.13). Catalysed by 2-isopropylmalate synthase: BAY61_29390.
* Phosphoenolpyruvate => Pyruvate. Nucleoside triphosphate + Pyruvate <=> NDP + Phosphoenolpyruvate (R02320, EC 2.7.1.40). Catalysed by pyruvate kinase: BAY61_10755.
* Oxaloacetate <=> Phosphoenolpyruvate. GTP + Oxaloacetate <=> GDP + Phosphoenolpyruvate + CO2 (R00431, EC 4.1.1.32). Catalysed by phosphoenolpyruvate carboxykinase (GTP): BAY61_12945, BAY61_31295.
* Oxaloacetate <=> Phosphoenolpyruvate. ITP + Oxaloacetate <=> IDP + Phosphoenolpyruvate + CO2 (R00726, EC 4.1.1.32). Catalysed by phosphoenolpyruvate carboxykinase (GTP): BAY61_12945, BAY61_31295.
* (S)-Malate <=> Fumarate. (S)-Malate <=> Fumarate + H2O (R01082, EC 4.2.1.2). Catalysed by fumarate hydratase, class I: BAY61_11050; fumarate hydratase, class II: aspA (BAY61_26565).
* (S)-Lactate => Pyruvate. (S)-Lactate + 2 Ferricytochrome c <=> Pyruvate + 2 Ferrocytochrome c + 2 H+ (R00196, EC 1.1.2.3). Catalysed by L-lactate dehydrogenase (cytochrome): BAY61_07335.
* (S)-Lactate => Acetate. (S)-Lactate + Oxygen <=> Acetate + CO2 + H2O (R00319, EC 1.13.12.4). Catalysed by lactate 2-monooxygenase: BAY61_09355.
* Ethanol <=> Acetaldehyde. Ethanol + NADP+ <=> Acetaldehyde + NADPH + H+ (R00746, EC 1.1.1.2). Catalysed by alcohol dehydrogenase (NADP+): BAY61_04845.
* Acetaldehyde <=> Acetyl-CoA. Acetaldehyde + CoA + NAD+ <=> Acetyl-CoA + NADH + H+ (R00228, EC 1.2.1.10). Catalysed by acetaldehyde dehydrogenase: BAY61_17335.
* Acetaldehyde <=> Acetate. Acetaldehyde + NAD+ + H2O <=> Acetate + NADH + H+ (R00710, EC 1.2.1.3). Catalysed by aldehyde dehydrogenase (NAD+): BAY61_03525, BAY61_13360, BAY61_23410.
* Ethanol <=> Acetaldehyde. Ethanol + NAD+ <=> Acetaldehyde + NADH + H+ (R00754, EC 1.1.1.1). Catalysed by S-(hydroxymethyl)glutathione dehydrogenase / alcohol dehydrogenase: BAY61_23420; alcohol dehydrogenase, propanol-preferring: BAY61_17540.
* (R)-S-Lactoylglutathione => (R)-Lactate. (R)-S-Lactoylglutathione + H2O <=> Glutathione + (R)-Lactate (R01736, EC 3.1.2.6). Catalysed by hydroxyacylglutathione hydrolase: BAY61_20300.
* (R)-S-Lactoylglutathione <=> Methylglyoxal. (R)-S-Lactoylglutathione <=> Glutathione + Methylglyoxal (R02530, EC 4.4.1.5). Catalysed by lactoylglutathione lyase: BAY61_10165.

[Other genes on the map]
* BAY61_15140: 6-carboxyhexanoate--CoA ligase

[Modules complete in this genome]
* Pyruvate oxidation, pyruvate => acetyl-CoA (M00307)
